MapMan bin: Protein modification > targeting peptide maturation > plastid > stromal processing peptidase (SPP)
Species: Oryza sativa ssp. japonica
Database: MapMan bin assignment (PLAZA 5.0)
Identifier: 18.11.3.5
Parent bin: Protein modification > targeting peptide maturation > plastid

Genes assigned to this bin (1):
- LOC4341569 (stromal processing peptidase, chloroplastic-like)
